Protein translocation > chloroplast > thylakoid membrane SRP insertion system > SRP43-SRP54 transit complex
Lotus japonicus, MapMan bin assignment (MapMan store resource 543)

Identifier: 23.1.7.3
Parent bin: Protein translocation > chloroplast > thylakoid membrane SRP insertion system
Child terms with annotated genes: Protein translocation > chloroplast > thylakoid membrane SRP insertion system > SRP43-SRP54 transit complex > component cpSRP54 (2)

Protein translocation > chloroplast > thylakoid membrane SRP insertion system > SRP43-SRP54 transit complex > component cpSRP54 (2):
- lotjagi1g1v0674900_lc
- lotjagi1g1v0675200
